A KEGG organism pathway
Organism: Bartonella vinsonii subsp. berkhoffii (Prokaryotes > Bacteria > Alphaproteobacteria > Bartonella)
Projected from a reference pathway through KEGG orthologs, so not all of it need apply to this organism.

Genes
  nth (BVwin_00730): endonuclease III [K10773; EC 3.2.2.-, 4.2.99.18]
  mutY (BVwin_03530): A/G-specific adenine glycosylase [K03575; EC 3.2.2.31]
  mutM (BVwin_02290): formamidopyrimidine-DNA glycosylase [K10563; EC 3.2.2.23, 4.2.99.18]
  tag (BVwin_10500): DNA-3-methyladenine glycosylase I [K01246; EC 3.2.2.20]
  BVwin_04230: DNA polymerase [K21929; EC 3.2.2.27]
  BVwin_04400: uracil-DNA glycosylase family protein [K21929; EC 3.2.2.27]
  xthA1 (BVwin_09320): exodeoxyribonuclease III [K01142; EC 3.1.11.2]
  xthA2 (BVwin_14030): exodeoxyribonuclease III [K01142; EC 3.1.11.2]
  polA (BVwin_00060): DNA polymerase I [K02335; EC 2.7.7.7]
  recJ (BVwin_06410): single-stranded-DNA-specific exonuclease [K07462; EC 3.1.-.-]
  ligA (BVwin_09520): NAD-dependent DNA ligase LigA [K01972; EC 6.5.1.2]

The pathway described above: Base excision repair - Bartonella vinsonii subsp. berkhoffii
KEGG pathway bvn03410
Class: Genetic Information Processing > Replication and repair

Base excision repair (BER) is the predominant DNA damage repair pathway for the processing of small base lesions, derived from oxidation and alkylation damages. BER is normally defined as DNA repair initiated by lesion-specific DNA glycosylases and completed by either of the two sub-pathways: short-patch BER where only one nucleotide is replaced and long-patch BER where 2-13 nucleotides are replaced. Each sub-pathway of BER relies on the formation of protein complexes that assemble at the site of the DNA lesion and facilitate repair in a coordinated fashion. This process of complex formation appears to provide an increase in specificity and efficiency to the BER pathway, thereby facilitating the maintenance of genome integrity by preventing the accumulation of highly toxic repair intermediates.
